Beta-alanine biosynthesis III

Organism: Panicum hallii ("FIL2")
Source: Plant Reactome R-PHA-1119297; GO: beta-alanine biosynthetic process (GO:0019483)

Inferred computationally, by protein orthology, from the curated rice pathway; names of forms and residue numbers follow that pathway's proteins.

Part of: Amino acid biosynthesis

Steps, following the curated links (steps without a link are placed after those that make their inputs):

1. Conversion of uracil to dihydrouracil
Equation: NADPH + Ura -> 5,6-Dihydrouracil + NADP+
Location: plastid stroma
Enzyme or catalyst: GQ55_1G379800, dihydropyrimidine dehydrogenase (NADP+) activity (EC 1.3.1.2)
Where:
  Ura = uracil

2. Conversion of dihydrouracil to ureidopropionate
Equation: H2O + 5,6-Dihydrouracil -> UPROP
Location: cytosol
Enzyme or catalyst: Homologues of dihydropyrimidinase, dihydropyrimidinase activity (EC 3.5.2.2)
Where:
  UPROP = N-carbamoyl-beta-alaninate
  Homologues of dihydropyrimidinase = any of GQ55_5G121000, GQ55_5G113100
Leads to: step 3

3. Formation of Beta-alanine from ureidopropionate
Equation: H2O + UPROP -> NH3 + CO2 + b-Ala
Location: cytosol
Enzyme or catalyst: GQ55_2G363200, beta-ureidopropionase activity (EC 3.5.1.6)
Where:
  b-Ala = beta-alanine zwitterion

Participating genes (4): GQ55_1G379800, GQ55_2G363200, GQ55_5G113100, GQ55_5G121000